Organism: Aureimonas ureilytica. Proteins placed by automatic annotation (unreviewed entries).

Sub-pathway: cob(II)yrinate a,c-diamide from precorrin-2 (aerobic route)
Step 9 of 10: hydrogenobyrinic acid a,c-diamide synthase (glutamine-hydrolyzing) (EC 6.3.5.9). Genes: cobB (NS365_17470, A0A175RLS5)
  hydrogenobyrinate + 2 L-glutamine + 2 ATP + 2 H2O = hydrogenobyrinate a,c-diamide + 2 L-glutamate + 2 ADP + 2 phosphate + 2 H(+) [RHEA:12544]

Sub-pathway: cob(II)yrinate a,c-diamide from sirohydrochlorin (anaerobic route)
Step 6 of 10: cobalt-precorrin-5B (C(1))-methyltransferase (EC 2.1.1.195). Genes: cbiD (NS365_17475, A0A175RK72)
  Co-precorrin-5B + S-adenosyl-L-methionine = Co-precorrin-6A + S-adenosyl-L-homocysteine [RHEA:26285]

Sub-pathway: adenosylcobalamin from cob(II)yrinate a,c-diamide
Step 2 of 7: corrinoid adenosyltransferase (EC 2.5.1.17). Genes: NS365_01930 (A0A175RWH6)
  2 cob(II)yrinate a,c diamide + reduced [electron-transfer flavoprotein] + 2 ATP = 2 adenosylcob(III)yrinate a,c-diamide + 2 triphosphate + oxidized [electron-transfer flavoprotein] + 3 H(+) [RHEA:11528]
  2 cob(II)alamin + reduced [electron-transfer flavoprotein] + 2 ATP = 2 adenosylcob(III)alamin + 2 triphosphate + oxidized [electron-transfer flavoprotein] + 3 H(+) [RHEA:28671]
Step 2 of 7: corrinoid adenosyltransferase (EC 2.5.1.17). Genes: NS365_15205 (A0A175RNL5)
  2 cob(II)alamin + reduced [electron-transfer flavoprotein] + 2 ATP = 2 adenosylcob(III)alamin + 2 triphosphate + oxidized [electron-transfer flavoprotein] + 3 H(+) [RHEA:28671]
  2 cob(II)yrinate a,c diamide + reduced [electron-transfer flavoprotein] + 2 ATP = 2 adenosylcob(III)yrinate a,c-diamide + 2 triphosphate + oxidized [electron-transfer flavoprotein] + 3 H(+) [RHEA:11528]
Step 5 of 7: adenosylcobinamide-phosphate guanylyltransferase (EC 2.7.7.62); adenosylcobinamide kinase (EC 2.7.1.156). Genes: NS365_15190 (A0A175RNR7)
  adenosylcob(III)inamide phosphate + GTP + H(+) = adenosylcob(III)inamide-GDP + diphosphate [RHEA:22712]
  adenosylcob(III)inamide + ATP = adenosylcob(III)inamide phosphate + ADP + H(+) [RHEA:15769]
  adenosylcob(III)inamide + GTP = adenosylcob(III)inamide phosphate + GDP + H(+) [RHEA:15765]
Step 7 of 7: adenosylcobinamide-GDP ribazoletransferase (EC 2.7.8.26). Genes: cobS (NS365_19305, A0A175RK90)
  alpha-ribazole 5'-phosphate + adenosylcob(III)inamide-GDP = adenosylcob(III)alamin 5'-phosphate + GMP + H(+) [RHEA:23560]
  alpha-ribazole + adenosylcob(III)inamide-GDP = adenosylcob(III)alamin + GMP + H(+) [RHEA:16049]

Not placed at a step:
Member: threonine-phosphate decarboxylase (EC 4.1.1.81). Genes: NS365_17465 (A0A175RK36)
  O-phospho-L-threonine + H(+) = (R)-1-aminopropan-2-yl phosphate + CO2 [RHEA:11492]
Other members. Genes: NS365_17495 (A0A175RJ22), NS365_17485 (A0A175RJ25), cobD (NS365_17460, A0A175RJ29), NS365_17490 (A0A175RJG6), NS365_17500 (A0A175RK68), cobQ (NS365_15150, A0A175RKX5), NS365_17480 (A0A175RLA5), NS365_17505 (A0A175RLS2)

Pathway: adenosylcobalamin biosynthesis (cofactor biosynthesis) in Aureimonas ureilytica.
